Organism: Streptococcus cuniculi. Proteins placed by automatic annotation (unreviewed entries).

Other members. Genes: BU202_05330 (A0A1Q8E7W1)

Pathway: alginate biosynthesis (glycan biosynthesis) in Streptococcus cuniculi.
